Organism: Momordica charantia. Proteins placed by automatic annotation (unreviewed entries).

Sub-pathway: isopentenyl diphosphate from 1-deoxy-D-xylulose 5-phosphate
Step 1 of 6: 1-deoxy-D-xylulose-5-phosphate reductoisomerase (EC 1.1.1.267). Genes: LOC111007073 (A0A6J1BZR3)
  2-C-methyl-D-erythritol 4-phosphate + NADP(+) = 1-deoxy-D-xylulose 5-phosphate + NADPH + H(+) [RHEA:13717]
Step 4 of 6: 2-C-methyl-D-erythritol 2,4-cyclodiphosphate synthase (EC 4.6.1.12). Genes: LOC111008394 (A0A6J1C4W9)
  4-CDP-2-C-methyl-D-erythritol 2-phosphate = 2-C-methyl-D-erythritol 2,4-cyclic diphosphate + CMP [RHEA:23864]

Not placed at a step:
Other members. Genes: LOC111008480 (A0A6J1C4T1)

Pathway: isopentenyl diphosphate biosynthesis via DXP pathway (isoprenoid biosynthesis) in Momordica charantia.
